Thymidylate biosynthesis in Anaerococcus prevotii DSM 20548

Genome GCF_000024105.1 (Tissierellia); 4 of 7 orthologous groups present.

- NrdD, Anaerobic ribonucleoside-triphosphate reductase (COG1328; EC 1.1.98.6): APRE_RS05115 (WP_015777932.1, 706 aa), APRE_RS08695 (WP_015778616.1, 842 aa)
  a ribonucleoside 5'-triphosphate + formate + H(+) = a 2'-deoxyribonucleoside 5'-triphosphate + CO2 + H2O
- Dut, dUTP pyrophosphatase (dUTPase) (COG0756; EC 3.6.1.23): APRE_RS04835 (WP_015777877.1, 144 aa)
  dUTP + H2O = dUMP + diphosphate + H(+)
- ThyX, Thymidylate synthase, FAD-dependent (COG1351; EC 2.1.1.148): APRE_RS03990 (WP_015777703.1, 258 aa)
  dUMP + (6R)-5,10-methylene-5,6,7,8-tetrahydrofolate + NADPH + H(+) = dTMP + (6S)-5,6,7,8-tetrahydrofolate + NADP(+)
- Tmk, Thymidylate kinase (COG0125; EC 2.7.4.9): APRE_RS05745 (WP_015778057.1, 209 aa)
  dTMP + ATP = dTDP + ADP
Not found in this genome: Dcd (COG0717), Dut2 (COG4508), ThyA (COG0207)
